LPS lipid A biosynthesis in Marinicauda salina

Class: Bacterial outer membrane biogenesis. Proteins placed by automatic annotation (unreviewed entries).

Member: UDP-N-acetylglucosamine diphosphorylase (EC 2.7.7.23); glucosamine-1-phosphate N-acetyltransferase (EC 2.3.1.157). Genes: glmU (DDZ18_10345, A0A2U2BSX2)
  N-acetyl-alpha-D-glucosamine 1-phosphate + UTP + H(+) = UDP-N-acetyl-alpha-D-glucosamine + diphosphate [RHEA:13509]
  alpha-D-glucosamine 1-phosphate + acetyl-CoA = N-acetyl-alpha-D-glucosamine 1-phosphate + CoA + H(+) [RHEA:13725]
